Organism: Erwinia billingiae Eb661. Proteins placed by automatic annotation (unreviewed entries).

Other members. Genes: efp (EbC_04330, D8MM80)

Pathway: polypeptide chain elongation (protein biosynthesis) in Erwinia billingiae Eb661.
